Pathway: Glutathione metabolism - Labrys sp. KNU-23
KEGG pathway lne00480
Organism: Labrys sp. KNU-23 (Prokaryotes > Bacteria > Alphaproteobacteria > Labrys)
The steps and any description are KEGG's general ones. This genome's genes are matched to them by orthology.
Class: Metabolism > Metabolism of other amino acids

Glutathione biosynthesis, glutamate => glutathione (module M00118, complete in this genome):
1. L-Glutamate => gamma-L-Glutamyl-L-cysteine. ATP + L-Glutamate + L-Cysteine <=> ADP + Orthophosphate + gamma-L-Glutamyl-L-cysteine (R00894, EC 6.3.2.2). Catalysed by glutamate---cysteine ligase: FZC33_15080; glutamate---cysteine ligase / carboxylate-amine ligase: FZC33_10680.
2. gamma-L-Glutamyl-L-cysteine => Glutathione. ATP + gamma-L-Glutamyl-L-cysteine + Glycine <=> ADP + Orthophosphate + Glutathione (R00497, EC 6.3.2.3). Catalysed by glutathione synthase: gshB (FZC33_23365).

Further reactions:
  5-Oxoproline => L-Glutamate. ATP + 5-Oxoproline + 2 H2O <=> ADP + Orthophosphate + L-Glutamate (R00251, EC 3.5.2.9). Catalysed by 5-oxoprolinase (ATP-hydrolysing) subunit A: FZC33_27615, FZC33_04260, FZC33_07355.
  NADPH + Glutathione disulfide => NADP+ + Glutathione. 2 Glutathione + NADP+ <=> Glutathione disulfide + NADPH + H+ (R00115, EC 1.8.1.7). Catalysed by glutathione reductase (NADPH): gor (FZC33_30140).
  Glutathione => Cys-Gly + L-Glutamate. Glutathione + H2O <=> Cys-Gly + L-Glutamate (R00494, EC 3.4.19.13). Catalysed by gamma-glutamyltranspeptidase / glutathione hydrolase: ggt (FZC33_10135), ggt (FZC33_22635).
  Cys-Gly => Glycine + L-Cysteine. Cys-Gly + H2O <=> L-Cysteine + Glycine (R00899, EC 3.4.11.1, 3.4.11.2). Catalysed by leucyl aminopeptidase: FZC33_08860, FZC33_21640, FZC33_30435; aminopeptidase N: pepN (FZC33_29475).
  Glutathione + L-Amino acid => (5-L-Glutamyl)-L-amino acid + Cys-Gly. Glutathione + L-Amino acid <=> Cys-Gly + (5-L-Glutamyl)-L-amino acid (R01262, EC 2.3.2.2). Catalysed by gamma-glutamyltranspeptidase / glutathione hydrolase: ggt.
  RX + Glutathione => R-S-Glutathione. RX + Glutathione <=> Halide + R-S-Glutathione (R03522, EC 2.5.1.18). Catalysed by glutathione S-transferase: FZC33_27100, FZC33_08135, gstA (FZC33_08140), FZC33_17310, FZC33_19225, FZC33_20045, FZC33_21065, FZC33_25095, FZC33_25140, FZC33_25225, FZC33_31620, FZC33_31845, FZC33_29865, FZC33_14100.
  R-S-Glutathione => R-S-Cysteinylglycine + L-Glutamate. R-S-Glutathione + H2O <=> R-S-Cysteinylglycine + L-Glutamate (R03916, EC 2.3.2.2). Catalysed by gamma-glutamyltranspeptidase / glutathione hydrolase: ggt.
  R-S-Cysteinylglycine => S-Substituted L-cysteine + Glycine. R-S-Cysteinylglycine + H2O <=> S-Substituted L-cysteine + Glycine (R04951, EC 3.4.11.1, 3.4.11.2). Catalysed by leucyl aminopeptidase: FZC33_08860, FZC33_21640, FZC33_30435; aminopeptidase N: pepN.
  Glutathione <=> Cys-Gly + 5-Oxoproline (R11861, EC 4.3.2.7). Catalysed by glutathione-specific gamma-glutamylcyclotransferase: FZC33_17960.
  Glutathione => Glutathione disulfide. 2 Glutathione + ROOH <=> Glutathione disulfide + H2O + ROH (R12578, EC 1.11.1.27). Catalysed by glutaredoxin/glutathione-dependent peroxiredoxin: FZC33_15260.
  NADP+ => NADPH. Isocitrate + NADP+ <=> 2-Oxoglutarate + CO2 + NADPH + H+ (R00267, EC 1.1.1.42). Catalysed by isocitrate dehydrogenase: FZC33_31840, FZC33_31850.
  NADP+ => NADPH. 6-Phospho-D-gluconate + NADP+ <=> D-Ribulose 5-phosphate + CO2 + NADPH + H+ (R01528, EC 1.1.1.44). Catalysed by 6-phosphogluconate dehydrogenase: gnd (FZC33_34185), gndA (FZC33_27140).
  NADP+ => NADPH. beta-D-Glucose 6-phosphate + NADP+ <=> D-Glucono-1,5-lactone 6-phosphate + NADPH + H+ (R02736, EC 1.1.1.363, 1.1.1.49). Catalysed by glucose-6-phosphate 1-dehydrogenase: zwf (FZC33_34180), zwf (FZC33_14905), zwf (FZC33_17780).
  L-Ornithine => Putrescine. L-Ornithine <=> Putrescine + CO2 (R00670, EC 4.1.1.17). Catalysed by ornithine decarboxylase: FZC33_28725, FZC33_17165.
  Putrescine => Spermidine. S-Adenosylmethioninamine + Putrescine <=> 5'-Methylthioadenosine + Spermidine (R01920, EC 2.5.1.16). Catalysed by spermidine synthase: FZC33_27795.
  Cadaverine => Aminopropylcadaverine. S-Adenosylmethioninamine + Cadaverine <=> 5'-Methylthioadenosine + Aminopropylcadaverine (R08359, EC 2.5.1.16). Catalysed by spermidine synthase: FZC33_27795.

Modules complete in this genome:
  Glutathione biosynthesis, glutamate => glutathione (M00118)
